Organism: Tribolium castaneum. Proteins placed by automatic annotation (unreviewed entries).

Sub-pathway: 7,8-dihydroneopterin triphosphate from GTP
Step 1 of 1: GTP cyclohydrolase I (EC 3.5.4.16). Genes: AUGUSTUS-3.0.2_10564 (TcasGA2_TC010564, D2CFW6)
  GTP + H2O = 7,8-dihydroneopterin 3'-triphosphate + formate + H(+) [RHEA:17473]

Pathway: 7,8-dihydroneopterin triphosphate biosynthesis (cofactor biosynthesis) in Tribolium castaneum.
